Fas ligand pathway and stress induction of heat shock proteins
Organism: Gallus gallus. WikiPathways WP314.
This pathway was inferred from Homo sapiens pathway WP314.gpml (WP314_r141702) with a 89.0% conversion rate.
Classified as: FasL mediated signaling pathway; stress response pathway

This pathway describes the Fas induced apoptosis and interplay with Hsp27 in response to stress.

More info: BioCarta.

Proteins on this pathway have targeted assays available via the CPTAC Assay Portal

Interactions:
- FASLG is linked to (FADD, CASP10, DAXX, FAF1, FAS)
- Stress -> ROS (dashed line)
- CYCS -> (APAF1, CASP9)
- (APAF1, CASP9) -> CASP3
- CASP3 is linked to CASP3
- CASP3 -> Proteasome
- CASP3 -> [Apoptosis]
- CASP3 -> CASP6
- CASP3 -> PAK1
- CASP3 -> PARP1 + RB1 + SPTAN1 + PRKDC + DFFA + ARHGDIB
- CASP6 -> (LMNB1, LMNA)
- Proteasome -> NFK-B Pathway
- NFK-B Pathway -> Cell Survival
- (IL1A, TNF) -> MAPKAPK2 (promoted by Stress; dashed line)
- DAXX -> MAP2K4
- MAP2K4 -> MAPK8 (also taking part, side not shown in the drawing: Phosphate)
- MAPK8 -> JUN (also taking part, side not shown in the drawing: Phosphate)
- DAXX -> (FADD, CASP10, DAXX, FAF1, FAS) (inhibited by HSPB1)
- FAF1 -> (FADD, CASP10, DAXX, FAF1, FAS) (inhibited by NFX1)
- CASP8 -> CASP8 (inhibited by NFX1, CFLAR)
- CASP8 -> CASP3
- CASP8 -> CASP7
- CASP7 -> MAP3K1
- MAP3K1 -> MAP2K4 (also taking part, side not shown in the drawing: Phosphate)
- CASP10 -> CASP7
- Glutathione -| ROS (promoted by HSPB1)
- CFLAR -| FADD
- HSPB1 -> HSPB1 (with MAPKAPK2, MAPKAPK3)
- Ceramide -> MAP3K7
- MAP3K7 -> MAP2K4 (also taking part, side not shown in the drawing: Phosphate)
- gga-mir-34c -> CYCS (PMID 18803879)
- HSPB1 -> HSPB1
- HSPB1 -> HSPB1 + Phosphate
- HSPB1 -> Proteasome
- (PAK1, PAK2) -> MAP3K1 (also taking part, side not shown in the drawing: Phosphate)
- DFFB -> DFFB
- DFFB -> DNA presentation
- DNA presentation -> [Apoptosis]
- APAF1 -> APAF1

Genes and proteins (40): SPTAN1, FAF1, CASP7, HSPB1, RIPK2, DFFB, PAK1, APAF1, DAXX, MAPKAPK2, CASP8, PARP1, DFFA, ARHGDIB, CYCS, FASLG, FADD, CASP10, RB1, ACTA1, MAPK8, JUN, MAPKAPK3, MAP2K4, CASP6, PAK2, MAP3K7, LMNB1, LMNA, CASP9, CFLAR, gga-mir-34c, BCL2, MAP3K1, CASP3, PRKDC, NFX1, FAS, ACTB, ACTG1

Metabolites: Phosphate, Glutathione, Ceramide

Linked pathways: Apoptosis
Diagram labels: FAS pathway; Stress induction of HSP regulation; Extracellular; Mitochondria Pathway; 3x-P; Necrosis; Apoptosome; Cytoplasm; Nucleus
Notes on components:
- SPTAN1: Interim Symbol: Spna1 predicted and Name: spectrin alpha 1 (predicted)
- RIPK2: receptor (TNFRSF)-interacting serine-threonine kinase 2
- ARHGDIB: Interim Symbol: Arhgdib predicted and Name: Rho, GDP dissociation inhibitor (GDI) beta (predicted)
References:
- Creagh EM et al. (2000) Heat shock proteins--modulators of apoptosis in tumour cells. Leukemia. PMID 10914538
- Ji Q et al. (2008) Restoration of tumor suppressor miR-34 inhibits human p53-mutant gastric cancer tumorspheres. BMC Cancer. PMID 18803879